Organism: Loigolactobacillus coryniformis subsp. torquens DSM 20004 = KCTC 3535. Proteins placed by automatic annotation (unreviewed entries).

Sub-pathway: L-tryptophan from chorismate
Step 2 of 5: anthranilate phosphoribosyltransferase (EC 2.4.2.18). Genes: trpD (LC20004_11310, A0A2D1KQX5)
  N-(5-phospho-beta-D-ribosyl)anthranilate + diphosphate = 5-phospho-alpha-D-ribose 1-diphosphate + anthranilate [RHEA:11768]
Step 3 of 5: phosphoribosylanthranilate isomerase (EC 5.3.1.24). Genes: trpF (LC20004_11300, A0A2D1KQP3)
  N-(5-phospho-beta-D-ribosyl)anthranilate = 1-(2-carboxyphenylamino)-1-deoxy-D-ribulose 5-phosphate [RHEA:21540]
Step 4 of 5: indole-3-glycerol-phosphate synthase (EC 4.1.1.48). Genes: trpC (LC20004_11305, A0A2D1KQS1)
  1-(2-carboxyphenylamino)-1-deoxy-D-ribulose 5-phosphate + H(+) = (1S,2R)-1-C-(indol-3-yl)glycerol 3-phosphate + CO2 + H2O [RHEA:23476]
Step 5 of 5: tryptophan synthase (EC 4.2.1.20). Genes: trpA (LC20004_11290, A0A2D1KQL5), trpB (LC20004_11295, A0A2D1KQV5)
  (1S,2R)-1-C-(indol-3-yl)glycerol 3-phosphate + L-serine = D-glyceraldehyde 3-phosphate + L-tryptophan + H2O [RHEA:10532]

Pathway: L-tryptophan biosynthesis (amino-acid biosynthesis) in Loigolactobacillus coryniformis subsp. torquens DSM 20004 = KCTC 3535.
